A KEGG organism pathway
Organism: Pseudomyrmex gracilis (graceful twig ant) (Eukaryotes > Animals > Insects > Hymenoptera)
The steps and any description are KEGG's general ones. This genome's genes are matched to them by orthology.

Interactions and regulation (reference wiring, genes placed by orthology):
  Key: -> activation, -| inhibition, => induced expression, =| repressed expression, --- binding, -+- dissociation, ..> indirect effect, -/- lost interaction, ... state change.
  tefu phosphorylates 109855601 [BRCA1]
  109855601 [BRCA1] --- 109856389 [BRIP1]; 109861665 [BARD1]; 109853902 [RBBP8]
  109855601 [BRCA1] is linked to 109855937 [BRCA2] and Sem1 (relation type not given)
  109853902 [RBBP8] --- mre11
  109856389 [BRIP1] --- mus101
  109855937 [BRCA2] --- Sem1
  109853888 [BABAM] --- 109854917 [BRE]; 109852340 [BRCC3]

Genes:
  PNPase (109863871): polyribonucleotide nucleotidyltransferase 1, mitochondrial isoform X1 [K00962; EC 2.7.7.8]
  Cdk1 (109856408): cyclin-dependent kinase 1 [K02087; EC 2.7.11.22, 2.7.11.23]
  109863842: cyclin-dependent kinase 2-like isoform X1 [K02206; EC 2.7.11.22]
  Mcm5 (109854426): DNA replication licensing factor Mcm5 [K02209; EC 5.6.2.3]
  Mcm7 (109861091): DNA replication licensing factor Mcm7 [K02210; EC 5.6.2.3]
  dpa (109855488): DNA replication licensing factor MCM4 [K02212; EC 5.6.2.3]
  grp (109856525): serine/threonine-protein kinase grp [K02216; EC 2.7.11.1]
  DNApol-delta (109852795): DNA polymerase delta catalytic subunit [K02327; EC 2.7.7.7]
  Mcm2 (109855246): DNA replication licensing factor Mcm2 [K02540; EC 5.6.2.3]
  Mcm3 (109857749): DNA replication licensing factor Mcm3 [K02541; EC 5.6.2.3]
  Mcm6 (109863801): DNA replication licensing factor Mcm6 [K02542; EC 5.6.2.3]
  109861602: cell cycle checkpoint protein RAD1-like isoform X1 [K02830; EC 3.1.11.2]
  mtSSB (109855618): single-strand DNA-binding protein [K03111]
  Top3alpha (109857223): DNA topoisomerase 3-alpha [K03165; EC 5.6.2.1]
  Top3beta (109860730): DNA topoisomerase 3-beta-1 [K03165; EC 5.6.2.1]
  109858293: DNA polymerase delta subunit 3-like [K03504]
  109852104: DNA repair protein RAD51 homolog A-like [K04482]
  tefu (109858879): serine-protein kinase ATM isoform X1 [K04728; EC 2.7.11.1]
  109861539: serine/threonine-protein kinase ATR [K06640; EC 2.7.11.1]
  109861563: ovarian-specific serine/threonine-protein kinase Lok-like [K06641; EC 2.7.11.1]
  Rad17 (109860941): cell cycle checkpoint protein [K06662]
  Mlh1 (109853725): DNA mismatch repair protein MLH1 [K08734]
  Msh6 (109859322): DNA mismatch repair protein MSH6 [K08737]
  109855937: breast cancer type 2 susceptibility protein-like isoform X1 [K08775]
  mus81 (109854898): crossover junction endonuclease MUS81 [K08991; EC 3.1.22.-]
  109859331: uncharacterized protein LOC109859331 [K10484]
  109856597: ubiquitin-conjugating enzyme E2 N isoform X1 [K10580; EC 2.3.2.23]
  HERC2 (109857210): E3 ubiquitin-protein ligase HERC2 isoform X1 [K10595; EC 2.3.2.26]
  109855601: uncharacterized protein LOC109855601 [K10605; EC 2.3.2.27]
  109857968: E3 ubiquitin-protein ligase RAD18-like isoform X1 [K10627; EC 2.3.2.27]
  109863564: E3 ubiquitin-protein ligase RNF8-like [K10667; EC 2.3.2.27]
  109861665: BRCA1-associated RING domain protein 1-like [K10683]
  Uev1A (109856030): ubiquitin-conjugating enzyme E2 variant [K10704]
  mus101 (109863629): topoisomerase (DNA) II binding protein 1 [K10728]
  RecQ4 (109852989): ATP-dependent DNA helicase Q4 [K10730; EC 5.6.2.4]
  RPA2 (109855697): replication factor A2 [K10739]
  Dna2 (109857856): DNA replication ATP-dependent helicase/nuclease DNA2 [K10742; EC 5.6.2.3, 3.1.-.-]
  tos (109857579): exonuclease 1 [K10746; EC 3.1.-.-]
  DNAlig1 (109852587): DNA ligase 1 isoform X1 [K10747; EC 6.5.1.1, 6.5.1.6, 6.5.1.7]
  mre11 (109856594): double-strand break repair protein MRE11 [K10865]
  nbs (109855139): nibrin [K10867]
  Rad51D (109854952): RAD51-like protein 3 [K10871]
  109854158: DNA repair and recombination protein RAD52 [K10873]
  okr (109854657): DNA repair and recombination protein RAD54 and RAD54-like protein [K10875; EC 5.6.2.-]
  109856432: DNA repair and recombination protein RAD54B [K10877; EC 5.6.2.-]
  Xrcc2 (109861040): DNA-repair protein XRCC2 [K10879]
  109854634: DNA-repair protein XRCC3 [K10880]
  Sem1 (109855374): 26 proteasome complex subunit DSS1 [K10881]
  Blm (109853292): Bloom syndrome protein homolog isoform X1 [K10901; EC 5.6.2.4]
  Hus1-like (109860542): HUS1 checkpoint protein [K10903]
  109853277: RecQ-mediated genome instability protein 1 [K10990]
  Rad9 (109852686): cell cycle checkpoint control protein RAD9A isoform X1 [K10994; EC 3.1.11.2]
  Rtel1 (109851987): regulator of telomere elongation helicase 1 homolog isoform X1 [K11136; EC 5.6.2.3]
  His2Av (109852773): histone H2A.V [K11251]
  109853139: histone H2A [K11251]
  109855943: histone H2A-like [K11251]
  109859487: histone H2A-like [K11251]
  109860379: histone H2A-like [K11251]
  pds5 (109855645): sister chromatid cohesion protein PDS5 [K11267]
  109858724: histone H1-like [K11275]
  109852340: lys-63-specific deubiquitinase BRCC36 [K11864; EC 3.4.19.-]
  109854917: BRCA1-A complex subunit BRE-like [K12173]
  slx1 (109853252): structure-specific endonuclease subunit SLX1 [K15078; EC 3.6.1.-]
  Pif1 (109855810): ATP-dependent DNA helicase PIF1 isoform X1 [K15255; EC 5.6.2.3]
  109860698: LOW QUALITY PROTEIN: ATP-dependent DNA helicase PIF1-like [K15255; EC 5.6.2.3]
  109860700: LOW QUALITY PROTEIN: ATP-dependent DNA helicase PIF1-like [K15255; EC 5.6.2.3]
  109861415: LOW QUALITY PROTEIN: ATP-dependent DNA helicase PIF1-like [K15255; EC 5.6.2.3]
  109861650: LOW QUALITY PROTEIN: ATP-dependent DNA helicase PIF1-like [K15255; EC 5.6.2.3]
  109861768: LOW QUALITY PROTEIN: ATP-dependent DNA helicase PIF1-like [K15255; EC 5.6.2.3]
  109861854: LOW QUALITY PROTEIN: uncharacterized protein LOC109861854 [K15255; EC 5.6.2.3]
  109862012: ATP-dependent DNA helicase PIF1-like [K15255; EC 5.6.2.3]
  109862139: uncharacterized protein LOC109862139 [K15255; EC 5.6.2.3]
  109862485: LOW QUALITY PROTEIN: uncharacterized protein LOC109862485 [K15255; EC 5.6.2.3]
  109862673: LOW QUALITY PROTEIN: uncharacterized protein LOC109862673 [K15255; EC 5.6.2.3]
  109862742: uncharacterized protein LOC109862742 [K15255; EC 5.6.2.3]
  109863000: uncharacterized protein LOC109863000 [K15255; EC 5.6.2.3]
  109863042: LOW QUALITY PROTEIN: uncharacterized protein LOC109863042 [K15255; EC 5.6.2.3]
  109863059: LOW QUALITY PROTEIN: ATP-dependent DNA helicase PIF1-like [K15255; EC 5.6.2.3]
  109863503: uncharacterized protein LOC109863503 [K15255; EC 5.6.2.3]
  Gen (109863909): holliday junction resolvase GEN1/YEN1 [K15338; EC 3.1.-.-]
  109856389: Fanconi anemia group J protein homolog [K15362; EC 5.6.2.3]
  109853902: DNA endonuclease RBBP8 [K20773; EC 3.1.-.-]
  109853888: BRISC and BRCA1-A complex member 1-like isoform X1 [K20776]
  109862390: uncharacterized protein LOC109862390 isoform X1 [K20779; EC 2.3.2.31]
  mu2 (109855799): mediator of DNA damage checkpoint protein 1 [K20780]
  109857289: tumor suppressor p53-binding protein 1 [K20915]
  109856779: E3 SUMO-protein ligase NSE2-like [K22756; EC 2.3.2.-]
  109854324: fidgetin-like protein 1 [K22766; EC 5.6.2.-]
  SMC5 (109852433): structural maintenance of chromosomes protein 5 [K22803]
  SMC6 (109857810): structural maintenance of chromosomes protein 6 [K22804]
  Nse1 (109852640): non-structural maintenance of chromosomes element 1 homolog [K22817; EC 2.3.2.27]
  109859886: non-structural maintenance of chromosomes element 3 [K22823]
  Nse4 (109860115): non-structural maintenance of chromosomes element 4 [K22825]

This pathway is Homologous recombination - Pseudomyrmex gracilis (graceful twig ant).
KEGG pathway pgc03440
Class: Genetic Information Processing > Replication and repair
